MapMan bin: Photosynthesis > photophosphorylation > ATP synthase complex > membrane CF0 subcomplex > subunit a
Species: Oryza sativa Japonica Group
Database: MapMan bin assignment (MapMan store resource 541)
Identifier: 1.1.9.1.1
Parent bin: Photosynthesis > photophosphorylation > ATP synthase complex > membrane CF0 subcomplex

Genes assigned to this bin (3):
- LOC_Os10g21236
- LOC_Os10g38276
- p0c2y7|atpi_orysj
